Organism: Zea mays
Source: MaizeCyc Gramene table (computationally predicted pathway/genome database)

Reaction steps:
1. gibberellin A12 + a reduced [NADPH-hemoprotein reductase] + dioxygen => gibberellin A53 + an oxidized [NADPH-hemoprotein reductase] + H2O (EC 1.14.14)
   no enzyme is linked to this step in the database
2. gibberellin A53 + 2-oxoglutarate + dioxygen => gibberellin44 (open lactone form) + CO2 + succinate (EC 1.14.11)
   no enzyme is linked to this step in the database
3. gibberellin44 (open lactone form) + 2-oxoglutarate + dioxygen => H2O + gibberellin A19 + succinate + CO2 (EC 1.14.11.12)
   enzyme: Isopenicillin-N synthase, encoded by GBWI-81981
   enzyme: Gibberellin-44 dioxygenase, encoded by GBWI-54679, GBWI-88154, GBWI-57764
4. gibberellin A19 + 2-oxoglutarate + dioxygen => H+ + gibberellin A20 + 2 CO2 + succinate (EC 1.14.11)
   no enzyme is linked to this step in the database
5. gibberellin A20 + 2-oxoglutarate + dioxygen => gibberellin A1 + succinate + CO2 (EC 1.14.11.15)
   enzyme: Isopenicillin-N synthase, encoded by GBWI-81981, GBWI-62919
   enzyme: Gibberellin 3-beta-dioxygenase, encoded by GBWI-75580, GBWI-73411, GBWI-57213
   enzyme: Gibberellin-44 dioxygenase, encoded by GBWI-88154
6. gibberellin A19 + 2-oxoglutarate + dioxygen => H+ + gibberellin A17 + succinate + CO2 (EC 1.14.11)
   no enzyme is linked to this step in the database
   follows step 3
7. H+ + gibberellin44 (open lactone form) + 2-oxoglutarate + dioxygen => gibberellin A38 + succinate + CO2 + H2O (EC 1.14.11)
   no enzyme is linked to this step in the database
   follows step 2

Genes (8): GBWI-81981, GBWI-54679, GBWI-88154, GBWI-57764, GBWI-75580, GBWI-62919, GBWI-73411, GBWI-57213

Pathway name: gibberellin biosynthesis III (early C-13 hydroxylation)

Identifier: PWY-5035
Pathway class: Gibberellin biosynthesis
Linked pathways: gibberellin A12 -> GA12 biosynthesis
Evidence in the reference record: experimental

Summary (from the reference record of this pathway):
General Information: At the time of this review, 136 fully characterized gibberellins (starting with GA1 [PMID 5638147]) have been identified in more than a hundred vascular plant species, seven bacteria and seven fungi [PMID 11986764]. Of these gibberellins only a few have biological activity. Many of the GAs identified early in the history of the discovery of these hormones are the ones which possess the highest biological activity. These include GA1, GA3, GA4, GA5, GA6 and GA7. GA1 is the most active GA for stem elongation in Zea mays and Pisum sativum, while GA4 is the most active GA in Cucurbitaceae and in Arabidopsis thaliana. GA3 (gibberellic acid), on the other hand, has been identified in more than 40 plants and is the major GA in the fungus Gibberella fujikuroi. GA3 is used commercially to promote seed germination, stem elongation and fruit growth. In Lolium, GA5 and GA6 have been shown to enhance flowering, whilst GA1 and GA4 enhanced stem elongation [PMID 12475622]. Gibberellins are diterpenes which, in higher plants, are synthesized in the plastids from glyceraldehyde-3-phosphate and pyruvate via the isopentenyl diphosphate (IPP). They all have either 19 or 20 carbon units grouped into either four or five ring systems (see C20 skeleton and C19 skeleton, respectively). The fifth ring is a lactone ring. GAs containing a tetracyclic ent-gibberellane structure (C20 skeleton) are called C20-GAs, whereas GAs containing a pentacyclic 20-nor-ent-gibberellane structure (C19 skeleton) are called C19-GAs. C20-GAs do not usually have biological activity but can be metabolized to active C19-GAs (note that not all C19-GAs are bioactive). Gibberellins are believed to be synthesized in young tissues of the shoot and also the developing seed. It is uncertain whether young root tissues also produce gibberellins. There is also some evidence that leaves may be the source of some biosynthesis.Active gibberellins show many physiological effects, each depending on the type of gibberellin present as well as the species of plant. Some of the physiological processes stimulated by gibberellins are: i) stimulation of stem elongation by stimulating cell division and elongation, ii) stimulation of bolting/flowering in response to long days, iii) interruption of seed dormancy in plants requiring stratification or light to induce germination, iv) stimulation of enzyme production (α-amylases) in germinating cereal grains for mobilization of seed reserves, v) induction of maleness in dioecious flowers (sex expression), vi) parthenocarpic (seedless) fruit development, and vii) delay of senescence in leaves and citrus fruits. Certain commercial chemicals which are used to stunt growth do so in part because they block the synthesis of gibberellins. Some of these chemicals are phosphon D, amo-1618, cycocel, ancymidol and paclobutrazol (more inhibitors of GA biosynthesis can be found in ). During active growth, the plant will maintain gibberellin homeostasis by metabolizing most gibberellins by rapid hydroxylation to inactive conjugates. Active gibberellin A3 is degraded much slower which helps to explain the symptoms observed in the disease bakanae caused by the rice pathogen Gibberella fujikuroi. This pathogen produces large amounts of GA3 which it secretes. Inactive conjugates might be stored or translocated via the phloem and xylem before their release (activation) at the proper time and in the proper tissue. This Pathway: GA12, the first true gibberellin is synthesized in plastids (see GA12 biosynthesis). It is then further oxidized in the cytosol to a wide range of gibberellins. Depending on the sequence of hydroxylation at the 3β- and 13-positions, parallel pathways branch from GA12 to the C19-GAs, the number and prevalence of these branch pathways varying from species to species. The presence of the early 13-hydroxylation branch pathway, a pathway originating from GA12 via GA53 and leading to the hydroxylated C19 GA1 has been demonstrated in many species including maize, rice, pea and Arabidopsis thaliana [PMID 10557253, 11117879, 9154988, 7630935]. Enzymes: The reactions of this pathway are catalyzed by 2-oxoglutarate-dependent dioxygenases. The first step of this pathway is performed by a gibberellin 13-hydroxylase which to date has not been identified in any of the plant species studied. This elusive enzyme allows for the conversion of GA12 to GA53. The following enzyme of this pathway, gibberellin 20-oxidase, catalyzes the removal of C-20, thereby forming the C19-skeleton in GA20. This enzyme performs the sequential oxidation of C-20 to the alcohol and aldehyde, followed by the removal of the C atom through formation of the 4, 10-lactone ring. The alcohol intermediate (GA44) must be in its open lactone form (free alcohol) to be catalyzed by the enzyme. It is however extracted from plants in its closed δ-lactone form (GIBBERELLIN-44) which is no longer oxidized by GA20-oxidases. Although it is not certain whether this form occurs naturally in planta or is an artifact of the extraction procedure, it is interesting to note that spinach cell-free extracts contain an enzyme able to catalyze the conversion of the δ-lactone form to its free alcohol form. Additional oxidation reactions leading to the formation of growth-active GAs such as GA1 are performed by gibberellin 3-oxidases which, depending on the species, are varyingly regiospecific.
